One subsystem of AGORA2 Atopobium rimae ATCC 49626, a genome-scale metabolic model of Atopobium rimae ATCC 49626, version 2.01: 11 reactions and 9 genes.

1. adenylsuccinate lyase, EC 4.3.2.2
   N6-(1,2-Dicarboxyethyl)-AMP ⇌ AMP + Fumarate  (cytosol)
   Genes: 553184.4.peg.625

2. adenylosuccinate lyase, EC 4.3.2.2
   (S)-2-[5-Amino-1-(5-phospho-D-ribosyl)imidazole-4-carboxamido]succinate ⇌ 5-Amino-1-(5-Phospho-D-ribosyl)imidazole-4-carboxamide + Fumarate  (cytosol)
   Genes: 553184.4.peg.625

3. Phosphoribosylaminoimidazolecarboxamide Formyltransferase, EC 2.1.2.3
   10-Formyltetrahydrofolate + 5-Amino-1-(5-Phospho-D-ribosyl)imidazole-4-carboxamide ⇌ 5-Formamido-1-(5-phospho-D-ribosyl)imidazole-4-carboxamide + 5,6,7,8-Tetrahydrofolate  (cytosol)
   Genes: 553184.4.558_12.peg

4. IMP Cyclohydrolase, EC 2.1.2.3, 3.5.4.10
   Water + IMP ⇌ 5-Formamido-1-(5-phospho-D-ribosyl)imidazole-4-carboxamide  (cytosol)
   Genes: 553184.4.558_12.peg

5. Glutamine Phosphoribosyldiphosphate Amidotransferase, EC 2.4.2.14
   L-glutamine + Water + 5-Phospho-alpha-D-ribose 1-diphosphate → L-glutamate + Diphosphate + 5-Phospho-beta-D-ribosylamine  (cytosol)
   Genes: 553184.4.673.peg

6. phosphoribosylglycinamide synthetase, EC 6.3.4.13
   ATP + Glycine + 5-Phospho-beta-D-ribosylamine → ADP + N1-(5-Phospho-D-ribosyl)glycinamide + proton + hydrogenphosphate  (cytosol)
   Genes: 553184.4.666.peg

7. phosphoribosylglycinamide formyltransferase, irreversible, EC 2.1.2.2
   10-Formyltetrahydrofolate + N1-(5-Phospho-D-ribosyl)glycinamide → N2-Formyl-N1-(5-phospho-D-ribosyl)glycinamide + proton + 5,6,7,8-Tetrahydrofolate  (cytosol)
   Genes: 553184.4.675_3.peg

8. Phosphoribosylformylglycinamidine Synthase, EC 6.3.5.3
   ATP + N2-Formyl-N1-(5-phospho-D-ribosyl)glycinamide + L-glutamine + Water → ADP + 2-(Formamido)-N1-(5-phospho-D-ribosyl)acetamidine + L-glutamate + proton + hydrogenphosphate  (cytosol)
   Genes: 553184.4.1203_5_6.peg or 553184.4.1203_5_6.peg

9. phosphoribosylaminoimidazole synthase, EC 6.3.3.1
   ATP + 2-(Formamido)-N1-(5-phospho-D-ribosyl)acetamidine → ADP + 5-amino-1-(5-phospho-D-ribosyl)imidazole + 2 proton + hydrogenphosphate  (cytosol)
   Genes: 553184.4.674_8.peg

10. Phosphoribosylaminoimidazole carboxylase, EC 4.1.1.21
   5-amino-1-(5-phospho-D-ribosyl)imidazole + ATP + Bicarbonate → 5-amino-1-(5-phospho-D-ribosyl)imidazole-4-carboxylate + ADP + proton + hydrogenphosphate  (cytosol)
   Genes: 553184.4.671_22.peg

11. phosphoribosylaminoimidazolesuccinocarboxamide synthase, EC 6.3.2.6
   5-amino-1-(5-phospho-D-ribosyl)imidazole-4-carboxylate + L-aspartate + ATP → (S)-2-[5-Amino-1-(5-phospho-D-ribosyl)imidazole-4-carboxamido]succinate + ADP + proton + hydrogenphosphate  (cytosol)
   Genes: 553184.4.621_10.peg

Subsystem: Purine synthesis